Coenzyme F420 biosynthesis in Haloarcula amylolytica JCM 13557

Class: Cofactor biosynthesis. Proteins placed by automatic annotation (unreviewed entries).

Member: coenzyme F420-0:L-glutamate ligase (EC 6.3.2.31); coenzyme F420-1:gamma-L-glutamate ligase (EC 6.3.2.34). Genes: cofE (C442_02381, M0KWJ9)
  oxidized coenzyme F420-0 + GTP + L-glutamate = oxidized coenzyme F420-1 + GDP + phosphate + H(+) [RHEA:30555]
  oxidized coenzyme F420-1 + GTP + L-glutamate = oxidized coenzyme F420-2 + GDP + phosphate + H(+) [RHEA:30523]
Member: 2-phospho-L-lactate guanylyltransferase (EC 2.7.7.68). Genes: cofC (C442_12611, M0KF30)
  (2S)-2-phospholactate + GTP + H(+) = (2S)-lactyl-2-diphospho-5'-guanosine + diphosphate [RHEA:63424]
Member: 2-phospho-L-lactate transferase (EC 2.7.8.28). Genes: cofD (C442_11141, M0KJ47)
  (2S)-lactyl-2-diphospho-5'-guanosine + 7,8-didemethyl-8-hydroxy-5-deazariboflavin = oxidized coenzyme F420-0 + GMP + H(+) [RHEA:63444]
Other members. Genes: C442_15510 (M0KEJ7)
